MapMan bin: Protein homeostasis > ubiquitin-proteasome system > 26S proteasome > 19S regulatory particle > non-ATPase components > regulatory component RPN5
Species: Panicum hallii
Database: MapMan bin assignment (PLAZA 5.0)
Identifier: 19.2.5.2.2.4
Parent bin: Protein homeostasis > ubiquitin-proteasome system > 26S proteasome > 19S regulatory particle > non-ATPase components

Genes assigned to this bin (2):
- Pahal.9G009200
- Pahal.2G247600
